One subsystem of SRR22360836_bin.4 (ParkinsonLab/Chicken_microbiome), a genome-scale metabolic model of Massilicoli timonensis: 4 reactions and 1 gene.
The model file names no subsystems; reactions are grouped by the subsystem or pathway that their identifiers have in BiGG, VMH, KEGG or MetaCyc, so a group may be only a fragment of its pathway.

1. 3alpha-Hydroxy-5beta-cholanate:NAD+ oxidoreductase, EC 1.1.1.52
   NAD + Lithocholate <-> H+ + NADH + 3-Oxo-5beta-cholanate  (cytosol)
   Genes: k141_56742_2_1435

2. 3,7,12-trioxo-5beta-cholanate dehydrogenase, EC 1.1.1.52
   NAD + Cholate <-> H+ + NADH + (5beta,7alpha,12alpha)-7,12-dihydroxy-3-oxocholan-24-oate  (cytosol)
   Genes: k141_56742_2_1435

3. 3alpha-hydroxycholanate dehydrogenase (NAD+) utilizing DCA, EC 1.1.1.52
   NAD + Deoxycholate <-> H+ + NADH + (5beta,12alpha)-12-hydroxy-3-oxocholan-24-oate  (cytosol)
   Genes: k141_56742_2_1435

4. 3-alpha hydroxysteroid dehydrogenase, NAD+ dependent, EC 1.1.1.52
   NAD [cytosol] + Cholate [extracellular space] <-> H+ [cytosol] + NADH [cytosol] + (5beta,7alpha,12alpha)-7,12-dihydroxy-3-oxocholan-24-oate [extracellular space]
   Genes: k141_56742_2_1435

Subsystem: bile acid 7beta-dehydroxylation